Organism: Moniliophthora roreri MCA 2997. Proteins placed by automatic annotation (unreviewed entries).

Sub-pathway: L-glutamate from 2-oxoglutarate and L-glutamine (NAD(+) route)
Step 1 of 1: glutamate synthase (NADH) (EC 1.4.1.14). Genes: Moror_14828 (V2X687)
  2 L-glutamate + NAD(+) = L-glutamine + 2-oxoglutarate + NADH + H(+) [RHEA:13753]

Pathway: L-glutamate biosynthesis via GLT pathway (amino-acid biosynthesis) in Moniliophthora roreri MCA 2997.
